Organism: Leptospira harrisiae. Proteins placed by automatic annotation (unreviewed entries).

Sub-pathway: dUMP from dCTP
Step 1 of 1: dCTP deaminase (dUMP-forming) (EC 3.5.4.30). Genes: dcd (CH364_10590, A0A2N0AJN0)
  dCTP + 2 H2O = dUMP + NH4(+) + diphosphate [RHEA:19205]

Sub-pathway: dUMP from dCTP (dUTP route)
Step 2 of 2: dUTP diphosphatase (EC 3.6.1.23). Genes: dut (CH364_06530, A0A2N0ANH4)
  dUTP + H2O = dUMP + diphosphate + H(+) [RHEA:10248]

Pathway: dUMP biosynthesis (pyrimidine metabolism) in Leptospira harrisiae.
